Organism: Papaver somniferum

Inferred computationally, by protein orthology, from the curated rice pathway; names of forms and residue numbers follow that pathway's proteins.

Steps, following the curated links (steps without a link are placed after those that make their inputs):

Step 1. cystathionine beta-lyase
H2O + CYSTA => L-homocysteine + NH3 + PYR
Location: plastid stroma
Enzyme or catalyst: aminotransferase (LOC_OS11G35040.1) [cytosol]
Where:
  CYSTA = cystathionine
  PYR = pyruvate
  aminotransferase (LOC_OS11G35040.1) = any of Homologues of aminotransferase / tyrosine transaminase, Homologues of cystathionine gamma-synthase (LOC_OS06G07960.1)
  Homologues of aminotransferase / tyrosine transaminase = any of LOC113334119, LOC113352867, LOC113308110, LOC113318550, LOC113350549, LOC113353418, LOC113348796, LOC113287557
  Homologues of cystathionine gamma-synthase (LOC_OS06G07960.1) = any of LOC113356566, LOC113319516, LOC113283402, LOC113295043, LOC113293997, C5167_044131
Followed by: step 2, step 3

Step 2. 5-methyltetrahydropteroyltriglutamate--homocysteine S-methyltransferase
LHCYS + 5-methyltetrahydropteroyltri-L-glutamate => L-Met + tetrahydropteroyltri-L-glutamate
Location: cytosol
Enzyme or catalyst: Homologues of 5-methyltetrahydropteroyltriglutamate--homocysteine methyltransferase (LOC_OS12G42876.1), 5-methyltetrahydropteroyltriglutamate-homocysteine S-methyltransferase activity (EC 2.1.1.14)
Where:
  LHCYS = L-homocysteine
  5-methyltetrahydropteroyltri-L-glutamate = 5-methyltetrahydropteroyltri-L-glutamic acid
  L-Met = L-methionine zwitterion
  tetrahydropteroyltri-L-glutamate = tetrahydropteroyltri-L-glutamic acid
  Homologues of 5-methyltetrahydropteroyltriglutamate--homocysteine methyltransferase (LOC_OS12G42876.1) = any of LOC113320268, LOC113320503, LOC113313595, LOC113308795
Follows, from another pathway: Adenosylhomocysteinase

Step 3. S-methyl-L-methionine+L-homocysteine->L-methionine
LHCYS + SMM => L-Met
Location: cytosol
Enzyme or catalyst: Homologues of homocysteine S-methyltransferase protein (LOC_OS12G41390.1), S-adenosylmethionine-homocysteine S-methyltransferase activity (EC 2.1.1.10)
Where:
  SMM = S-methyl-L-methionine zwitterion
  Homologues of homocysteine S-methyltransferase protein (LOC_OS12G41390.1) = any of LOC113347152, C5167_043429, LOC113348290, LOC113350053
Follows, from another pathway: Methionine S-methyltransferase
Leads on, in another pathway, to: Methionine S-methyltransferase

Step 4. homocysteine S-methyltransferase
LHCYS + AdoMet => AdoHcy + L-Met
Location: cytosol
Enzyme or catalyst: Homologues of homocysteine S-methyltransferase protein (LOC_OS12G41390.1)
Where:
  AdoMet = S-adenosyl-L-methionine zwitterion
  AdoHcy = S-adenosyl-L-homocysteine zwitterion

Participating genes (22): C5167_043429, C5167_044131, LOC113283402, LOC113287557, LOC113293997, LOC113295043, LOC113308110, LOC113308795, LOC113313595, LOC113318550, LOC113319516, LOC113320268, LOC113320503, LOC113334119, LOC113347152, LOC113348290, LOC113348796, LOC113350053, LOC113350549, LOC113352867, LOC113353418, LOC113356566

Pathway: Methionine biosynthesis II
Plant Reactome R-PSO-1119400; GO: L-methionine biosynthetic process (GO:0071265)

Parent pathway: Amino acid biosynthesis